Geraniol degradation in [Lactobacillus] rogosae
Subsystem of Lactobacillus rogosae strain ATCC 27753 (Tjmoutinho/Lactobacillus), a genome-scale metabolic model of [Lactobacillus] rogosae. It holds 3 reactions and 1 gene.
The model file names no subsystems; reactions are grouped by the subsystem or pathway that their identifiers have in BiGG, VMH, KEGG or MetaCyc, so a group may be only a fragment of its pathway.

- H2O + NAD + Geranial <-> NADH + 2 H+ + Geranic acid in the cytosol. rxn07875 (EC 1.2.1.-, 1.2.1.86), encoded by 706562_._3_._peg_._1575.
- H2O + NAD + (R)-(+)-Citronellal <-> NADH + 2 H+ + Citronellate in the cytosol. rxn07876 (EC 1.2.1.-), encoded by 706562_._3_._peg_._1575.
- H2O + NAD + (S)-(-)-Citronellal <-> NADH + 2 H+ + Citronellate in the cytosol. rxn07885 (EC 1.2.1.-), encoded by 706562_._3_._peg_._1575.